Iron-sulfur cluster biosynthesis in Hanseniaspora valbyensis NRRL Y-1626

Class: Cofactor biosynthesis. Proteins placed by automatic annotation (unreviewed entries).

Other members. Genes: HANVADRAFT_22137 (A0A1B7TH62)
